Organism: Brassica oleracea
Source: MapMan bin assignment (PLAZA 5.0)

Genes assigned to this bin (1):
- BolC2t11068H

MapMan bin: RNA processing > RNA 3'-end processing > mRNA polyadenylation > Cleavage and Polyadenylation Specificity Factor (CPSF) complex > nuclease component CPSF73-II
Identifier: 16.3.1.2.4
Parent bin: RNA processing > RNA 3'-end processing > mRNA polyadenylation > Cleavage and Polyadenylation Specificity Factor (CPSF) complex
